Sphingolipid metabolism in Arthrobotrys flagrans

Class: Lipid metabolism. Proteins placed by automatic annotation (unreviewed entries).

Member: sphingolipid 4-desaturase (EC 1.14.19.17). Genes: DFL_008197 (A0A436ZN60)
  an N-acylsphinganine + 2 Fe(II)-[cytochrome b5] + O2 + 2 H(+) = an N-acylsphing-4-enine + 2 Fe(III)-[cytochrome b5] + 2 H2O [RHEA:46544]
Other members. Genes: DFL_008699 (A0A436ZPI2), DFL_002763 (A0A437ABF0)
